EMBL GEMs Actinomadura madurae DSM 43067: Exchange and demand reactions
Organism: Actinomadura madurae DSM 43067
204 reactions.

Boundary reactions, extracellular space, both ways: (S)-Propane-1,2-diol; D-Glucose; H2O; 2',3'-Cyclic AMP; 2',3'-Cyclic CMP; 2',3'-Cyclic GMP; 2',3'-Cyclic UMP; 2-Dehydro-D-gluconate; H+; 2 Hydroxymethyl phenol; 3,4-Dihydroxy-trans-cinnamate; L-Leucine; 3 Hydroxyphenylacetic acid; 3-Methylbutanoic acid; L-Alanine; Chloride; Dextrin; Starch; L-Arabinose; L Arabinitol; Acetoacetate; Acetaldehyde; N-Acetyl-D-glucosamine; Acetate; Choline; N-Acetylneuraminate; Phosphate; Acetyl-cystine-bimane; Adenosine; Inosine; Ammonium; Adenine; Acetamide; 2-Oxoglutarate; L-Malate; L-Asparagine; D-Alanine; L-Glutamine; Glycine; L-Serine; L-Threonine; L-Arginine; AMP; Cys-Gly; Maltose; N-Acetyl-D-glucosamine(anhydrous)N-Acetylmuramic acid; D Arabinose; Fe3+; Arbutin; L-Lysine; Ornithine; Arsenite; Arsenate; Potassium; L-Proline; Beta-Alanine; Cellobiose; Methanol; Alpha Methyl D glucoside; Beta Methylglucoside; Bimane; Butanol; Butanesulfonate; Butanesulfonate; Butyrate (n-C4:0); Benzyl alcohol; Benzoate; Calcium; 1,5-Diaminopentane; Choline sulfate; Citrate; Magnesium; Mn2+; Co2+; Zinc; Succinate; Formate; CMP; CO2; Carbon monoxide; L-Carnitine; Cytosine; Cu2+; Cu+; O2; L-Glutamate; Deoxyadenosine; DAMP; Decanoate (n-C10:0); DCMP; Deoxycytidine; 2-Dehydro-3-deoxy-D-gluconate; DGMP; Deoxyguanosine; Dihydroxyacetone; D-Lactate; Deoxyribose; D-Serine; DTMP; D-Galacturonate; Ethanolamine; Ethanesulfonate; Ethanesulfonate; Ethanol; H2; Fe2+; Enterochelin; Ferulate; Fumarate; Sn-Glycero-3-phosphoethanolamine; Glycerophosphoglycerol; D-Galactose; D-Galactonate; D-Galactarate; Galactitol; Reduced glutathione; D-Glucarate; D-Glucuronate; Beta-1,3/1,4-glucan (Barley, n=6, Glc beta1->3,4 Glc); Beta-1,3/1,4-glucan (Barley, n=4, Glc beta1->3,4 Glc); Glycerol 3-phosphate; D-Glyceraldehyde; Glycine betaine; Glycolate; Glycogen; Glycerol; GMP; Guanosine; Guanine; Hydrogen sulfide; 3-hydroxycinnamic acid; Protoheme; Hexanesulfonate; 4-Hydroxyphenylacetate; 3-(3-hydroxy-phenyl)propionate; Hydroquinone; Hypoxanthine; Taurine; Isobutyrate; L-Isoleucine; IMP; Isethionic acid; Isethionate; Lactose; L-Lactate; Laminaribiose; Laminarin (n=30 repeat units, beta -1,3 glc); D-Malate; Maltoheptaose; Mannotetraose.
Boundary reactions, extracellular space, both ways: Melibiose; L-Methionine; D-Mannitol; Undecaprenyl-diphospho-N-acetylmuramoyl-(N-acetylglucosamine)-L-ala-D-glu-meso-2,6-diaminopimeloyl-D-ala-D-ala; Methanesulfonate; Nitrite; UMP; Nitrate; Nitric oxide; Undecaprenyl diphosphate galactose-rhamnose-mannose-abequose-acetyl; Octanoate (n-C8:0); Phenylacetic acid; Phthiocerol dimycocerosate A (Mtb); (R)-Pantothenate; Propionate (n-C3:0); L-Prolinylglycine; Putrescine; P-methyltoluene; Pyruvate; Sulfate; L-Valine; Raffinose; Ribitol; Spermidine; Urea; D-Ribose; L-Rhamnose; Salmochelin-S4; Salicin; D-Sorbitol; Shikimate; Sulfur; Sulfoacetate; Sulfoacetate; Trans 4 Hydroxycinnamate; D-tartrate; L-tartrate; Thymidine; Toluene; Trehalose; Thiosulfate; Uracil; Xanthosine 5'-phosphate; Xanthosine; Xylan (12 backbone units, 3 glcur side chain); Xylan (4 backbone units, 1 glcur side chain); Xylan (8 backbone units, 2 glcur side chain); Xylotriose; D-Xylose; Xylobiose; L-Xylulose.
Boundary reactions, cytosol, leaves the system: 4-Hydroxy-benzyl alcohol; Heme O; Siroheme.